Target: Zfp385d
Organism: Rattus norvegicus (translated from human by orthology)
Identifier: A0A8I5ZXQ5

Regulation collected from pathway and interaction resources:
- A6K6Z2 induces transcription of Zfp385d [TFactS; PMID 18239069]